# Histidine metabolism - Acidaminococcus timonensis
KEGG pathway atio00340
Organism: Acidaminococcus timonensis (Prokaryotes > Bacteria > other Bacillota > Acidaminococcus)
The steps and any description are KEGG's general ones. This genome's genes are matched to them by orthology.
Only part of this genome's gene assignments is listed here.
Class: Metabolism > Amino acid metabolism

[Histidine degradation, histidine => N-formiminoglutamate => glutamate (module M00045, partly present)]
1) L-Histidine => Urocanate. Reaction R01168.
2) Urocanate => 4-Imidazolone-5-propanoate. 4-Imidazolone-5-propanoate <=> Urocanate + H2O (R02914, EC 4.2.1.49). Catalysed by urocanate hydratase: hutU (ACFWTX_04895).
3) 4-Imidazolone-5-propanoate => N-Formimino-L-glutamate. 4-Imidazolone-5-propanoate + H2O <=> N-Formimino-L-glutamate (R02288, EC 3.5.2.7). Catalysed by imidazolonepropionase: hutI (ACFWTX_04890).
4) N-Formimino-L-glutamate => N-Formyl-L-glutamate. Reaction R02286.
5) N-Formyl-L-glutamate => L-Glutamate. Reaction R00525.
- Alternative to steps 4-5: N-Formimino-L-glutamate <=> L-Glutamate. 5-Formiminotetrahydrofolate + L-Glutamate <=> Tetrahydrofolate + N-Formimino-L-glutamate (R02287, EC 2.1.2.5). Catalysed by glutamate formiminotransferase / 5-formyltetrahydrofolate cyclo-ligase: ftcD (ACFWTX_04930).
